Pathway: Base excision repair - Corynebacterium guangdongense
KEGG pathway cgf03410
Organism: Corynebacterium guangdongense (Prokaryotes > Bacteria > Actinomycetota > Corynebacterium)
Genes are placed on KEGG's reference pathway by orthology. The organism may not use every step.
Class: Genetic Information Processing > Replication and repair

[Genes]
* pdg (CGUA_01120): Ultraviolet N-glycosylase/AP lyase [K10773; EC 3.2.2.-, 4.2.99.18]
* ung (CGUA_06040): Uracil-DNA glycosylase [K03648; EC 3.2.2.27]
* mutY (CGUA_11495): A/G-specific adenine glycosylase [K03575; EC 3.2.2.31]
* CGUA_00550: 3-methyladenine DNA glycosylase [K03652; EC 3.2.2.21]
* fpg1 (CGUA_08275): Formamidopyrimidine-DNA glycosylase 1 [K10563; EC 3.2.2.23, 4.2.99.18]
* nei2 (CGUA_12830): Endonuclease 8 1 [K10563; EC 3.2.2.23, 4.2.99.18]
* nei1 (CGUA_03960): Endonuclease 8 1 [K05522; EC 3.2.2.-, 4.2.99.18]
* tag (CGUA_04155): DNA-3-methyladenine glycosylase 1 [K01246; EC 3.2.2.20]
* mug (CGUA_04895): G/U mismatch-specific DNA glycosylase [K03649; EC 3.2.2.28]
* exoA (CGUA_03050): Exodeoxyribonuclease [K01142; EC 3.1.11.2]
* xthA (CGUA_11805): Exodeoxyribonuclease III [K01142; EC 3.1.11.2]
* polA (CGUA_06120): DNA polymerase I [K02335; EC 2.7.7.7]
* ligA (CGUA_05660): DNA ligase [K01972; EC 6.5.1.2]
